CTP biosynthesis via de novo pathway in Coccomyxa subellipsoidea C-169

Class: Pyrimidine metabolism. Proteins placed by automatic annotation (unreviewed entries).

Sub-pathway: UDP from UMP (UMPK route)
Step 1 of 1: UMP kinase (EC 2.7.4.22). Genes: COCSUDRAFT_35669 (I0Z3E0)
  UMP + ATP = UDP + ADP [RHEA:24400]

Sub-pathway: CTP from UDP
Step 2 of 2: CTP synthase (glutamine hydrolyzing) (EC 6.3.4.2). Genes: COCSUDRAFT_25157 (I0YR94)
  UTP + L-glutamine + ATP + H2O = CTP + L-glutamate + ADP + phosphate + 2 H(+) [RHEA:26426]
